Lipid metabolism > fatty acid biosynthesis > mitochondrial fatty acid synthase (mtFAS) system > ketoacyl-ACP synthase (mtKAS)
Saccharum spontaneum, MapMan bin assignment (PLAZA 5.0)

Identifier: 5.1.5.5
Parent bin: Lipid metabolism > fatty acid biosynthesis > mitochondrial fatty acid synthase (mtFAS) system

Genes assigned to this bin (1):
- Sspon.04G0015760-1A
